Pathway: Protein processing in endoplasmic reticulum - Planktothrix pseudagardhii
KEGG pathway ppsu04141
Organism: Planktothrix pseudagardhii (Prokaryotes > Bacteria > Cyanobacteriota > Planktothrix)
Genes are placed on KEGG's reference pathway by orthology. The organism may not use every step.
Class: Genetic Information Processing > Folding, sorting and degradation

Genes
  htpG (NO713_04303): molecular chaperone HtpG [K04079]
  hspA (NO713_02082): HSP20 family protein [K13993]
  hspA (NO713_04531): HSP20 family protein [K13993]
